Organism: Nitrosomonas marina. Proteins placed by automatic annotation (unreviewed entries).

Sub-pathway: heme O from protoheme
Step 1 of 1: heme o synthase (EC 2.5.1.141). Genes: ctaB (SAMN05216326_11269, A0A1I0BZ96)
  heme b + (2E,6E)-farnesyl diphosphate + H2O = Fe(II)-heme o + diphosphate [RHEA:28070]

Pathway: heme O biosynthesis (porphyrin-containing compound metabolism) in Nitrosomonas marina.
